Pathway: Tryptophan metabolism - Corynebacterium marinum
KEGG pathway cmq00380
Organism: Corynebacterium marinum (Prokaryotes > Bacteria > Actinomycetota > Corynebacterium)
Derived from the reference map by orthology, which does not show that the pathway is active here.
Class: Metabolism > Amino acid metabolism

Reactions:
- 3-Hydroxyanthranilate => Cinnavalininate. 2 3-Hydroxyanthranilate + 4 Oxygen <=> Cinnavalininate + 2 Superoxide + 2 Hydrogen peroxide + 2 H+ (R02670, EC 1.11.1.6). Catalysed by catalase: katE (B840_09375), katA (B840_01060).
- (Indol-3-yl)acetamide => Indole-3-acetate. (Indol-3-yl)acetamide + H2O <=> Indole-3-acetate + Ammonia (R03096, EC 3.5.1.4). Catalysed by amidase: B840_11755.
- 2-Oxoadipate => Glutaryl-CoA. 2-Oxoadipate + CoA + NAD+ <=> Glutaryl-CoA + CO2 + NADH + H+ (R01933, EC 1.2.1.-). Catalysed by dihydrolipoyl dehydrogenase: lpd (B840_01370).
- Crotonoyl-CoA => (S)-3-Hydroxybutanoyl-CoA. (S)-3-Hydroxybutanoyl-CoA <=> Crotonoyl-CoA + H2O (R03026, EC 4.2.1.17). Catalysed by enoyl-CoA hydratase: echA8 (B840_02560).
- Acetoacetyl-CoA => Acetyl-CoA. 2 Acetyl-CoA <=> CoA + Acetoacetyl-CoA (R00238, EC 2.3.1.9). Catalysed by acetyl-CoA C-acetyltransferase: phbA (B840_09615).
